Lipopolysaccharide Biosynthesis / Recycling in Pedobacter nyackensis DSM 19625
Subsystem of EMBL GEMs Pedobacter nyackensis DSM 19625, a genome-scale metabolic model of Pedobacter nyackensis DSM 19625. It holds 39 reactions and 22 genes.
The model file names no subsystems; reactions are grouped by the subsystem or pathway that their identifiers have in BiGG, VMH, KEGG or MetaCyc, so a group may be only a fragment of its pathway.

1. 3-deoxy -D-manno-octulosonic -acid 8-phosphate synthase, EC 2.5.1.55
   D-Arabinose 5-phosphate + H2O + Phosphoenolpyruvate -> 3-Deoxy-D-manno-octulosonate 8-phosphate + Phosphate  (cytosol)
   Genes: WP_084289823.1

2. 3-deoxy-manno-octulosonate-8-phosphatase, EC 3.1.3.45
   H2O + 3-Deoxy-D-manno-octulosonate 8-phosphate -> 3-Deoxy-D-manno-2-octulosonate + Phosphate  (cytosol)
   Genes: WP_084289911.1

3. 3-deoxy-manno-octulosonate cytidylyltransferase, EC 2.7.7.38
   CTP + 3-Deoxy-D-manno-2-octulosonate -> CMP-3-deoxy-D-manno-octulosonate + Diphosphate  (cytosol)
   Genes: WP_084291999.1

4. 3-deoxy-D-manno-octulosonic acid transferase, EC 2.4.99.12
   CMP-3-deoxy-D-manno-octulosonate + 2,3,2'3'-Tetrakis(beta-hydroxymyristoyl)-D-glucosaminyl-1,6-beta-D-glucosamine 1,4'-bisphosphate -> CMP + H+ + KDO-lipid IV(A)  (cytosol)
   Genes: WP_084289084.1

5. 3-deoxy-D-manno-octulosonic acid transferase, EC 2.4.99.13
   CMP-3-deoxy-D-manno-octulosonate + KDO-lipid IV(A) -> CMP + H+ + KDO(2)-lipid IV(A)  (cytosol)
   Genes: WP_084289084.1

6. 3-deoxy-D-manno-octulosonic acid transferase (glucosediaminyl)
   CMP-3-deoxy-D-manno-octulosonate + KDO-lipid IV(A) (glucosediaminyl) -> CMP + H+ + KDO(2)-lipid IV(A) (glucosediaminyl)  (cytosol)
   Genes: WP_084289084.1

7. Endotoxin Synthesis (lauroyl transferase) (glucosediaminyl)
   Dodecanoyl-ACP (n-C12:0ACP) + KDO(2)-lipid IV(A) (glucosediaminyl) -> Acyl carrier protein + KDO(2)-lipid IV(A) with laurate (glucosediaminyl)  (cytosol)

8. UDP-N-acetylglucosamine acyltransferase, EC 2.3.1.129
   (R)-3-Hydroxytetradecanoyl-[acyl-carrier protein] + UDP-N-acetyl-D-glucosamine <-> Acyl carrier protein + UDP-3-O-(3-hydroxytetradecanoyl)-N-acetylglucosamine  (cytosol)
   Genes: WP_084288645.1 or (WP_008241990.1 and WP_084288645.1)

9. UDP-2-N-acetylglucose-2,3-diamine acyltransferase
   (R)-3-Hydroxytetradecanoyl-[acyl-carrier protein] + UDP-2-N-acetylglucose-2,3-diamine <-> Acyl carrier protein + H+ + UDP-3-N-(3-hydroxytetradecanoyl)-2-N-acetylglucosediamine  (cytosol)
   Genes: WP_084288645.1

10. UDP-3-N-2-N-acetylglucosediamine deacetylase
   H2O + UDP-3-N-(3-hydroxytetradecanoyl)-2-N-acetylglucosediamine -> Acetate + UDP-3-N-(3-hydroxytetradecanoyl)-glucose-2,3-diamine  (cytosol)

11. UDP-3-N-(3-hydroxymyristoyl)glucosediamine 2-N-acyltransferase
   (R)-3-Hydroxytetradecanoyl-[acyl-carrier protein] + UDP-3-N-(3-hydroxytetradecanoyl)-glucose-2,3-diamine -> Acyl carrier protein + H+ + UDP-2,3-bis(3-hydroxytetradecanoyl)glucosediamine  (cytosol)
   Genes: WP_084288643.1

12. Lipid A disaccaride synthase (glucosediaminyl)
   2,3-Bis(3-hydroxytetradecanoyl)-beta-D-glucosediamine 1-phosphate + UDP-2,3-bis(3-hydroxytetradecanoyl)glucosediamine -> H+ + UDP + Lipid A Disaccharide (glucosediaminyl)  (cytosol)
   Genes: WP_084289440.1

13. Tetraacyldisaccharide 4'kinase (glucosediaminyl)
   ATP + Lipid A Disaccharide (glucosediaminyl) -> ADP + H+ + 2,3,2'3'-Tetrakis(beta-hydroxymyristoyl)-D-glucosaminyl-1,6-beta-D-glucosediaminyl 1,4'-bisphosphate  (cytosol)
   Genes: WP_084287499.1

14. 3-deoxy-D-manno-octulosonic acid transferase (glucosediaminyl)
   CMP-3-deoxy-D-manno-octulosonate + 2,3,2'3'-Tetrakis(beta-hydroxymyristoyl)-D-glucosaminyl-1,6-beta-D-glucosediaminyl 1,4'-bisphosphate -> CMP + H+ + KDO-lipid IV(A) (glucosediaminyl)  (cytosol)
   Genes: WP_084289084.1

15. UDP-N-2,N-3-di-(3-hydroxyacyl)glucosediamine pyrophosphatase
   H2O + UDP-2,3-bis(3-hydroxytetradecanoyl)glucosediamine -> 2 H+ + UMP + 2,3-Bis(3-hydroxytetradecanoyl)-beta-D-glucosediamine 1-phosphate  (cytosol)
   Genes: WP_084290763.1

16. UDP-3-O-acetylglucosamine deacetylase, EC 3.5.1.108
   H2O + UDP-3-O-(3-hydroxytetradecanoyl)-N-acetylglucosamine -> Acetate + UDP-3-O-(3-hydroxytetradecanoyl)-D-glucosamine  (cytosol)
   Genes: WP_084288644.1

17. UDP-3-O-(3-hydroxymyristoyl)glucosamine acyltransferase, EC 2.3.1.191
   (R)-3-Hydroxytetradecanoyl-[acyl-carrier protein] + UDP-3-O-(3-hydroxytetradecanoyl)-D-glucosamine -> Acyl carrier protein + H+ + UDP-2,3-bis(3-hydroxytetradecanoyl)glucosamine  (cytosol)
   Genes: WP_084288643.1

18. Lipid A disaccaride synthase, EC 2.4.1.182
   2,3-Bis(3-hydroxytetradecanoyl)-beta-D-glucosaminyl 1-phosphate + UDP-2,3-bis(3-hydroxytetradecanoyl)glucosamine -> H+ + Lipid A Disaccharide + UDP  (cytosol)
   Genes: WP_084289440.1

19. Tetraacyldisaccharide 4'kinase, EC 2.7.1.130
   ATP + Lipid A Disaccharide -> ADP + H+ + 2,3,2'3'-Tetrakis(beta-hydroxymyristoyl)-D-glucosaminyl-1,6-beta-D-glucosamine 1,4'-bisphosphate  (cytosol)
   Genes: WP_084287499.1

20. UDP-sugar hydrolase, EC 3.6.1.54
   H2O + UDP-2,3-bis(3-hydroxytetradecanoyl)glucosamine -> 2 H+ + 2,3-Bis(3-hydroxytetradecanoyl)-beta-D-glucosaminyl 1-phosphate + UMP  (cytosol)
   Genes: WP_084290763.1

21. Endotoxin Synthesis (myristoyl transferase) (glucosediaminyl)
   Myristoyl-ACP (n-C14:0ACP) + KDO(2)-lipid IV(A) with laurate (glucosediaminyl) -> Acyl carrier protein + KDO(2)-lipid (A) (glucosediaminyl)  (cytosol)

22. Heptosyltransferase I (LPS core synthesis) (glucosediaminyl)
   ADP-L-glycero-D-manno-heptose + KDO(2)-lipid (A) (glucosediaminyl) -> ADP + H+ + Heptosyl-kdo2-lipidA (glucosediaminyl)  (cytosol)
   Genes: WP_084290040.1

23. Heptosyltransferase II (LPS core synthesis) (glucosediaminyl)
   ADP-L-glycero-D-manno-heptose + Heptosyl-kdo2-lipidA (glucosediaminyl) -> ADP + H+ + Heptosyl-heptosyl-kdo2-lipidA (glucosediaminyl)  (cytosol)

24. Glucosyltransferase (LPS core synthesis) (glucosediamine) (glucosyl-(1->4Hep1)-heptosyl-(1->3)-heptosyl-(1->5)-kdo2-lipidA)
   UDPglucose + Heptosyl-heptosyl-kdo2-lipidA (glucosediaminyl) -> H+ + UDP + Glucosyl-heptosyl-heptosyl-kdo2-lipidA (glucosediamine)  (cytosol)

25. Heptosyltransferase (LPS core synthesis) (glucosediamine) (heptosyl-(1->3Hep2)-glucosyl-(1->4Hep1)-heptosyl-(1->3)-heptosyl-(1->5)-kdo2-lipidA)
   ADP-L-glycero-D-manno-heptose + Glucosyl-heptosyl-heptosyl-kdo2-lipidA (glucosediamine) -> ADP + H+ + Heptosyl-glucosyl-heptosyl-heptosyl-kdo2-lipidA (glucosediamine)  (cytosol)

26. Geobacter metallireucens modelified lipid A transport via ABC system (periplasm)
   ATP [cytosol] + H2O [cytosol] + Heptosyl-glucosyl-heptosyl-heptosyl-kdo2-lipidA (glucosediamine) [cytosol] -> ADP [cytosol] + H+ [cytosol] + Phosphate [cytosol] + Heptosyl-glucosyl-heptosyl-heptosyl-kdo2-lipidA (glucosediamine) [periplasm]
   Genes: WP_084288456.1

27. 4-amino-4-deoxy-L-arabinotransferase (LPS lipid A modification, periplasmic face of membrane))
   Undecaprenyl phosphate-4-amino-4-deoxy-L-arabinose + Heptosyl-glucosyl-heptosyl-heptosyl-kdo2-lipidA (glucosediamine) -> Undecaprenyl phosphate + 4-Amino-4-deoxy-L-arabinose modified core oligosaccharide lipid A (G. metallireducens, variant 2)  (periplasm)

28. G. metallireducens core lipid A transport via ABC system (periplasm to extracellular)
   ATP [cytosol] + H2O [cytosol] + 4-Amino-4-deoxy-L-arabinose modified core oligosaccharide lipid A (G. metallireducens, variant 2) [periplasm] -> ADP [cytosol] + H+ [cytosol] + Phosphate [cytosol] + 4-Amino-4-deoxy-L-arabinose modified core oligosaccharide lipid A (G. metallireducens, variant 2) [extracellular space]

29. Undecaprenyl phosphate transport (cytoplasm to periplasm)
   Undecaprenyl phosphate [periplasm] -> Undecaprenyl phosphate [cytosol]

30. Sedoheptulose 7-phosphate isomerase, EC 5.3.1.28
   Sedoheptulose 7-phosphate -> D-Glycero-D-manno-heptose 7-phosphate  (cytosol)
   Genes: WP_084290038.1

31. D-glycero-D-manno-heptose 7-phosphate kinase
   ATP + D-Glycero-D-manno-heptose 7-phosphate -> ADP + D-Glycero-D-manno-heptose 1,7-bisphosphate + H+  (cytosol)
   Genes: WP_084290037.1 or WP_084290039.1

32. D-glycero-D-manno-heptose 1,7-bisphosphate phosphatase
   D-Glycero-D-manno-heptose 1,7-bisphosphate + H2O -> D-Glycero-D-manno-heptose 1-phosphate + Phosphate  (cytosol)
   Genes: WP_084289713.1

33. D-glycero-D-manno-hepose 1-phosphate adenyltransferase, EC 2.7.7.70
   ATP + D-Glycero-D-manno-heptose 1-phosphate + H+ -> ADP-D-glycero-D-manno-heptose + Diphosphate  (cytosol)
   Genes: WP_084290037.1 or WP_084290039.1

34. ADP-D-glycero-D-manno-heptose epimerase, EC 5.1.3.20
   ADP-D-glycero-D-manno-heptose -> ADP-L-glycero-D-manno-heptose  (cytosol)
   Genes: WP_084288771.1 or WP_084289653.1

35. UDP-N-acetylglucosamine 3-dehydrogenase, NAD-dependent
   NAD+ + UDP-N-acetyl-D-glucosamine <-> H+ + NADH + UDP-2-acetamido-2-deoxy-alpha-D-ribo-hexopyranos-3-ulose  (cytosol)
   Genes: WP_084288839.1

36. UDP-2-acetamido-2-deoxy-alpha-D-ribo-hexopyranos-3-ulose 3-aminotransferase
   L-Glutamate + UDP-2-acetamido-2-deoxy-alpha-D-ribo-hexopyranos-3-ulose <-> 2-Oxoglutarate + UDP-2-N-acetylglucose-2,3-diamine  (cytosol)
   Genes: WP_084288837.1

37. UDP-4''-ketopentose:UDP-4-amino-4-deoxy-L-arabinose aminotransferase, EC 2.6.1.87
   L-Glutamate + UDP-4-keto-pyranose <-> 2-Oxoglutarate + Uridine 5''-diphospho-{beta}-4-deoxy-4-amino-L-arabinose  (cytosol)
   Genes: WP_084288844.1

38. UDP-glucuronate C-4'' decarboxylase, EC 1.1.1.305
   NAD+ + UDP-D-glucuronate -> CO2 + NADH + UDP-4-keto-pyranose  (cytosol)

39. Transport (cytoplasm to periplasm)
   Undecaprenyl phosphate-4-amino-4-deoxy-L-arabinose [cytosol] -> Undecaprenyl phosphate-4-amino-4-deoxy-L-arabinose [periplasm]